Organism: Alternaria arborescens. Proteins placed by automatic annotation (unreviewed entries).

Member: gluconokinase (EC 2.7.1.12). Genes: AA0113_g8997 (A0A4Q4RG31), AA0113_g11656 (A0A4V1WY90)
  D-gluconate + ATP = 6-phospho-D-gluconate + ADP + H(+) [RHEA:19433]

Pathway: D-gluconate degradation (carbohydrate acid metabolism) in Alternaria arborescens.
